MapMan bin: Secondary metabolism > phenolics > p-coumaroyl-CoA biosynthesis > p-coumarate:CoA ligase (4CL)
Species: Tripterygium wilfordii
Database: MapMan bin assignment (PLAZA 5.0)
Identifier: 9.2.1.3
Parent bin: Secondary metabolism > phenolics > p-coumaroyl-CoA biosynthesis

Genes assigned to this bin (3):
- TWI34G1406
- TWI34G1511
- TWI74G1219
